Peroxisome - Alloalcanivorax venustensis
KEGG pathway avj04146
Organism: Alloalcanivorax venustensis (Prokaryotes > Bacteria > other Gammaproteobacteria > Alloalcanivorax)
The steps and any description are KEGG's general ones. This genome's genes are matched to them by orthology.
Only part of this genome's gene assignments is listed here.
Class: Cellular Processes > Transport and catabolism

Peroxisomes are essential organelles that play a key role in redox signalling and lipid homeostasis. They contribute to many crucial metabolic processes such as fatty acid oxidation, biosynthesis of ether lipids and free radical detoxification. The biogenesis of peroxisomes starts with the early peroxins PEX3, PEX16 and PEX19 and proceeds via several steps. The import of membrane proteins into peroxisomes needs PEX19 for recognition, targeting and insertion via docking at PEX3. Matrix proteins in the cytosol are recognized by peroxisomal targeting signals (PTS) and transported to the docking complex at the peroxisomal membrane. Peroxisomes' deficiencies lead to severe and often fatal inherited peroxisomal disorders (PD). PDs are usually classified in two groups. The first group is disorders of peroxisome biogenesis which include Zellweger syndrome, and the second group is single peroxisomal enzyme deficiencies.

Genes:
- icd (ACMG4O_11540): isocitrate dehydrogenase [K00031; EC 1.1.1.42]
